Tetrahydrofolate interconversion in Fusobacterium hominis

Class: One-carbon metabolism. Proteins placed by automatic annotation (unreviewed entries).

Member: glycine hydroxymethyltransferase (EC 2.1.2.1). Genes: glyA (H9Q81_09680, A0A7G9GWI3)
  (6R)-5,10-methylene-5,6,7,8-tetrahydrofolate + glycine + H2O = (6S)-5,6,7,8-tetrahydrofolate + L-serine [RHEA:15481]
Member: formate--tetrahydrofolate ligase (EC 6.3.4.3). Genes: fhs (H9Q81_03755, A0A7G9GYS8)
  (6S)-5,6,7,8-tetrahydrofolate + formate + ATP = (6R)-10-formyltetrahydrofolate + ADP + phosphate [RHEA:20221]
Member: methylenetetrahydrofolate dehydrogenase (NADP(+)) (EC 1.5.1.5); methenyltetrahydrofolate cyclohydrolase (EC 3.5.4.9). Genes: folD (H9Q81_04575, A0A7G9GZ66)
  (6R)-5,10-methylene-5,6,7,8-tetrahydrofolate + NADP(+) = (6R)-5,10-methenyltetrahydrofolate + NADPH [RHEA:22812]
  (6R)-5,10-methenyltetrahydrofolate + H2O = (6R)-10-formyltetrahydrofolate + H(+) [RHEA:23700]
